One subsystem of Path2Models BMID000000140345, a genome-scale metabolic model of Meleagris gallopavo: 55 reactions and 42 genes.
The model assigns no subsystems; reactions are grouped by the KEGG pathway of their KEGG reaction, so a group may be only a fragment of its pathway. Arrows are two-way because the pipeline did not curate directions.

1. L-Glutamate:ammonia ligase (ADP-forming), EC 6.3.1.2
   H(+) + L-glutamine zwitterion + ADP + phosphate <=> NH4(+) + ATP + L-glutamate  (intracellular)
   Genes: LOC100539008 or GLUL or GLS
   KEGG R00253

2. L-glutamate:NAD+ oxidoreductase (deaminating), EC 1.4.1.2, 1.4.1.3, 1.4.1.4
   H2O + NAD(+) + L-glutamate <=> H(+) + NADH(2-) + NH4(+) + 2-oxoglutarate  (intracellular)
   Genes: GLUD1
   KEGG R00243

3. L-Glutamate:NADP+ oxidoreductase (deaminating), EC 1.4.1.13, 1.4.1.2, 1.4.1.3, 1.4.1.4
   H2O + NADP(+) + L-glutamate <=> H(+) + NH4(+) + 2-oxoglutarate + NADPH  (intracellular)
   Genes: GLUD1
   KEGG R00248

4. L-Ornithine:2-oxo-acid aminotransferase, EC 2.6.1.13
   L-ornithinium(1+) + 2-oxoglutarate <=> L-glutamic 5-semialdehyde zwitterion + L-glutamate  (intracellular)
   Genes: OAT
   KEGG R00667

5. L-Glutamate 5-semialdehyde:NAD+ oxidoreductase, EC 1.5.1.12
   H2O + L-glutamic 5-semialdehyde zwitterion + NAD(+) <=> 2 H(+) + NADH(2-) + L-glutamate  (intracellular)
   Genes: ALDH4A1
   KEGG R00245

6. L-Glutamine amidohydrolase, EC 1.4.1.13, 1.4.7.1, 3.5.1.2, 3.5.1.38, 4.3.3.6, 6.3.5.4, 6.3.5.5
   H2O + L-glutamine zwitterion <=> NH4(+) + L-glutamate  (intracellular)
   Genes: GLS or LOC100539008 or GLUL
   KEGG R00256

7. (S)-1-pyrroline-5-carboxylate:NAD+ oxidoreductase, EC 1.5.1.-, 1.5.1.12
   2 H2O + (S)-1-pyrroline-5-carboxylate + NAD(+) <=> H(+) + NADH(2-) + L-glutamate  (intracellular)
   Genes: ALDH4A1
   KEGG R00707

8. (S)-1-pyrroline-5-carboxylate:NADP+ oxidoreductase, EC 1.5.1.12
   2 H2O + (S)-1-pyrroline-5-carboxylate + NADP(+) <=> H(+) + NADPH + L-glutamate  (intracellular)
   Genes: ALDH4A1
   KEGG R00708

9. L-erythro-4-hydroxyglutamate:2-oxoglutarate aminotransferase, EC 2.6.1.1, 2.6.1.23
   2-oxoglutarate + 4-hydroxy-L-glutamate(1-) <=> L-glutamate + D-4-hydroxy-2-oxoglutarate  (intracellular)
   Genes: GOT1 or GOT2
   KEGG R05052

10. D-Aspartate:2-oxoglutarate aminotransferase, EC 2.6.1.21
   4-hydroxy-L-glutamate(1-) + oxaloacetate <=> D-4-hydroxy-2-oxoglutarate + D-aspartate(1-)  (intracellular)
   Genes: GOT1 or GOT2
   KEGG R05053

11. ATP:L-glutamate 5-phosphotransferase, EC 2.7.2.11
   ATP + L-glutamate <=> L-gamma-glutamyl phosphate(2-) + ADP  (intracellular)
   Genes: ALDH18A1
   KEGG R00239

12. L-glutamate-5-semialdehyde:NADP+ 5-oxidoreductase (phosphorylating), EC 1.2.1.41
   H(+) + L-gamma-glutamyl phosphate(2-) + NADPH <=> L-glutamic 5-semialdehyde zwitterion + NADP(+) + phosphate  (intracellular)
   Genes: ALDH18A1
   KEGG R03313

13. L-Proline:NADP+ 5-oxidoreductase, EC 1.5.1.2
   2 H(+) + (S)-1-pyrroline-5-carboxylate + NADPH <=> L-proline + NADP(+)  (intracellular)
   Genes: PYCR1 or PRODH
   KEGG R01251

14. trans-4-Hydroxy-L-proline:NADP+ 5-oxidoreductase, EC 1.5.1.12, 1.5.1.2
   H(+) + H(+) + NADPH + 1-pyrroline-3-hydroxy-5-carboxylate <=> NADP(+) + trans-4-hydroxy-L-proline zwitterion  (intracellular)
   Genes: PYCR1
   KEGG R03293

15. L-Proline,2-oxoglutarate:oxygen oxidoreductase (4-hydroxylating), EC 1.14.11.-, 1.14.11.2, 1.14.11.29
   CO(2) + succinate(2-) + trans-4-hydroxy-L-proline zwitterion <=> L-proline + 2-oxoglutarate + dioxygen  (intracellular)
   Genes: P4HA1 or P4HA2 or P4HA3
   KEGG R01252

16. D-Proline:oxygen oxidoreductase, EC 1.4.3.3
   H(+) + hydrogen peroxide + 1-pyrroline-2-carboxylate <=> dioxygen + D-proline zwitterion  (intracellular)
   Genes: DAO
   KEGG R02894

17. L-Arginine,NADPH:oxygen oxidoreductase (N-(omega)-hydroxyarginine-forming), EC 1.14.13.165, 1.14.13.39
   H(+) + dioxygen + NADPH + L-argininium(1+) <=> H(+) + N(omega)-hydroxyarginine + H2O + NADP(+)  (intracellular)
   Genes: NOS1 or NOS2
   KEGG R00558

18. L-1-Pyrroline-3-hydroxy-5-carboxylate:NADP+ oxidoreductase, EC 1.5.1.12
   2 H2O + NADP(+) + 1-pyrroline-3-hydroxy-5-carboxylate <=> H(+) + 4-hydroxy-L-glutamate(1-) + NADPH  (intracellular)
   Genes: ALDH4A1
   KEGG R04445

19. L-1-Pyrroline-3-hydroxy-5-carboxylate:NAD+ oxidoreductase, EC 1.5.1.-, 1.5.1.12
   2 H2O + NAD(+) + 1-pyrroline-3-hydroxy-5-carboxylate <=> H(+) + NADH(2-) + 4-hydroxy-L-glutamate(1-)  (intracellular)
   Genes: ALDH4A1
   KEGG R04444

20. L-erythro-4-Hydroxyglutamate:NAD+ oxidoreductase, EC 1.5.1.12, 1.5.99.8
   H2O + L-4-hydroxyglutamate semialdehyde + NAD(+) <=> 2 H(+) + NADH(2-) + 4-hydroxy-L-glutamate(1-)  (intracellular)
   Genes: ALDH4A1 or PRODH
   KEGG R05051

21. L-Proline:NAD+ 5-oxidoreductase, EC 1.5.1.2, 1.5.99.8
   H(+) + H(+) + NADH(2-) + (S)-1-pyrroline-5-carboxylate <=> L-proline + NAD(+)  (intracellular)
   Genes: PYCR1 or PRODH
   KEGG R01248

22. trans-4-Hydroxy-L-proline:NAD+ 5-oxidoreductase, EC 1.5.1.12, 1.5.1.2
   H(+) + H(+) + NADH(2-) + 1-pyrroline-3-hydroxy-5-carboxylate <=> NAD(+) + trans-4-hydroxy-L-proline zwitterion  (intracellular)
   Genes: PYCR1
   KEGG R03291

23. trans-4-Hydroxy-L-proline:(acceptor) oxidoreductase, EC 1.5.-.-, 1.5.1.12, 1.5.99.8
   H(+) + FADH2 + 1-pyrroline-3-hydroxy-5-carboxylate <=> trans-4-hydroxy-L-proline zwitterion + FAD  (intracellular)
   Genes: PYCR1
   KEGG R03295

24. 4-aminobutanal:NAD+ 1-oxidoreductase, EC 1.2.1.-, 1.2.1.19, 1.2.1.3
   H2O + 4-ammoniobutanal + NAD(+) <=> 2 H(+) + NADH(2-) + 4-aminobutanoate  (intracellular)
   Genes: ALDH9A1 or ALDH2
   KEGG R02549

25. L-Arginine:4-aminobutanoate amidinotransferase, EC 2.1.4.1
   L-ornithinium(1+) + 4-guanidinobutanoic acid zwitterion <=> 4-aminobutanoate + L-argininium(1+)  (intracellular)
   Genes: GATM
   KEGG R01989

26. 4-Aminobutyraldehyde:NAD+ oxidoreductase, EC 1.2.1.3
   H2O + 4-ammoniobutanal + NADP(+) <=> 2 H(+) + 4-aminobutanoate + NADPH  (intracellular)
   Genes: ALDH9A1 or ALDH2
   KEGG R01986

27. L-histidine:4-aminobutanoate ligase (AMP-forming), EC 6.3.2.11
   H(+) + diphosphate(3-) + AMP + homocarnosine <=> L-histidine zwitterion + 4-aminobutanoate + ATP  (intracellular)
   Genes: CARNS1
   KEGG R01991

28. alpha-Aminobutyryl histidine hydrolase, EC 3.4.13.18, 3.4.13.20, 3.4.13.3
   H2O + homocarnosine <=> L-histidine zwitterion + 4-aminobutanoate  (intracellular)
   Genes: CNDP2 or CNDP1
   KEGG R01992

29. 4-Guanidinobutanoate amidinohydrolase, EC 3.5.3.7
   urea + 4-aminobutanoate <=> 4-guanidinobutanoic acid zwitterion + H2O  (intracellular)
   Genes: GATM
   KEGG R01990

30. 2-(Nomega-L-arginino)succinate arginine-lyase (fumarate-forming), EC 4.3.2.1
   L-argininium(1+) + fumarate(2-) <=> (N(omega)-L-arginino)succinate(1-)  (intracellular)
   Genes: LOC100546369
   KEGG R01086

31. L-Citrulline:L-aspartate ligase (AMP-forming), EC 6.3.4.5
   H(+) + diphosphate(3-) + AMP + (N(omega)-L-arginino)succinate(1-) <=> L-citrulline zwitterion + ATP + L-aspartate(1-)  (intracellular)
   Genes: ASS1
   KEGG R01954

32. Carbamoyl-phosphate:L-ornithine carbamoyltransferase, EC 2.1.3.3
   H(+) + L-citrulline zwitterion + phosphate <=> L-ornithinium(1+) + carbamoyl phosphate(2-)  (intracellular)
   Genes: OTC
   KEGG R01398

33. L-Arginine:glycine amidinotransferase, EC 2.1.4.1
   L-ornithinium(1+) + guanidinoacetic acid zwitterion <=> glycine + L-argininium(1+)  (intracellular)
   Genes: GATM
   KEGG R00565

34. L-Arginine amidinohydrolase, EC 3.5.3.1
   H2O + L-argininium(1+) <=> L-ornithinium(1+) + urea  (intracellular)
   Genes: ARG2
   KEGG R00551

35. N2-Acetyl-L-ornithine amidohydrolase, EC 3.5.1.14, 3.5.1.16
   H2O + N(2)-acetyl-L-ornithine zwitterion <=> L-ornithinium(1+) + acetate  (intracellular)
   Genes: ACY1
   KEGG R00669

36. L-ornithine carboxy-lyase (putrescine-forming), EC 4.1.1.17
   H(+) + L-ornithinium(1+) <=> putrescine + CO(2)  (intracellular)
   Genes: ODC1
   KEGG R00670

37. Carbon-dioxide:ammonia ligase (ADP-forming,carbamate-phosphorylating), EC 6.3.4.16
   3 H(+) + carbamoyl phosphate(2-) + 2 ADP + phosphate <=> CO(2) + NH4(+) + H2O + 2 ATP  (intracellular)
   Genes: CPS1
   KEGG R00149

38. S-adenosyl-L-methionine carboxy-lyase [(5-deoxy-5-adenosyl)(3-aminopropyl)methylsulfonium-forming], EC 4.1.1.50
   H(+) + S-adenosyl-L-methionine <=> CO(2) + S-adenosylmethioninaminium  (intracellular)
   Genes: AMD1
   KEGG R00178

39. S-adenosylmethioninamine:putrescine 3-aminopropyltransferase, EC 2.5.1.16
   H(+) + spermidine(3+) + 5'-S-methyl-5'-thioadenosine <=> putrescine + S-adenosylmethioninaminium  (intracellular)
   Genes: SRM
   KEGG R01920

40. S-adenosylmethioninamine:spermidine 3-aminopropyltransferase, EC 2.5.1.16, 2.5.1.22
   H(+) + 5'-S-methyl-5'-thioadenosine + spermine(4+) <=> spermidine(3+) + S-adenosylmethioninaminium  (intracellular)
   Genes: SMS or SRM
   KEGG R02869

41. Agmatine amidinohydrolase, EC 3.5.3.11
   H2O + agmatinium(2+) <=> urea + putrescine  (intracellular)
   Genes: AGMAT
   KEGG R01157

42. acetyl-CoA:putrescine N-acetyltransferase, EC 2.3.1.57
   H(+) + N-acetylputrescinium + CoA <=> putrescine + acetyl-CoA(4-)  (intracellular)
   Genes: SAT1
   KEGG R01154

43. N-Acetylputrescine acetylhydrolase, EC 3.5.1.62
   putrescine + acetate <=> N-acetylputrescinium + H2O  (intracellular)
   Genes: SAT1
   KEGG R01156

44. N-Acetylputrescine:oxygen oxidoreductase(deaminating)(flavin-containing), EC 1.4.3.4
   H(+) + NH4(+) + 4-acetamidobutanal + hydrogen peroxide <=> H(+) + N-acetylputrescinium + H2O + dioxygen  (intracellular)
   Genes: LOC100540209 or LOC100540365
   KEGG R04025

45. N-(omega)-Hydroxyarginine,NADPH:oxygen oxidoreductase (nitric-oxide-forming), EC 1.14.13.165, 1.14.13.39
   H(+) + 2 H2O + 2 L-citrulline zwitterion + 2 nitric oxide + NADP(+) <=> 2 H(+) + 2 N(omega)-hydroxyarginine + 2 dioxygen + NADPH  (intracellular)
   Genes: NOS1 or NOS2
   KEGG R00111

46. L-Arginine,NADPH:oxygen oxidoreductase (nitric-oxide-forming), EC 1.14.13.165, 1.14.13.39
   4 H2O + 2 L-citrulline zwitterion + 2 nitric oxide + 3 NADP(+) <=> H(+) + 4 dioxygen + 3 NADPH + 2 L-argininium(1+)  (intracellular)
   Genes: NOS1 or NOS2
   KEGG R00557

47. L-arginine carboxy-lyase (agmatine-forming), EC 4.1.1.19
   H(+) + L-argininium(1+) <=> CO(2) + agmatinium(2+)  (intracellular)
   Genes: AZIN2
   KEGG R00566

48. L-Arginine iminohydrolase, EC 3.5.3.15, 3.5.3.6
   H2O + L-argininium(1+) <=> NH4(+) + L-citrulline zwitterion  (intracellular)
   Genes: NOS1 or NOS2
   KEGG R00552

49. cis-4-Hydroxy-D-proline:oxygen oxidoreductase (deaminating), EC 1.4.3.3
   H(+) + 4-hydroxy-1-pyrroline-2-carboxylate + hydrogen peroxide <=> cis-4-hydroxy-D-proline zwitterion + dioxygen  (intracellular)
   Genes: DAO
   KEGG R04221

50. N2-Acetyl-L-ornithine:L-glutamate N-acetyltransferase, EC 2.3.1.35
   L-ornithinium(1+) + N-acetyl-L-glutamate(2-) <=> N(2)-acetyl-L-ornithine zwitterion + L-glutamate  (intracellular)
   Genes: ACY1
   KEGG R02282

51. N4-Acetylaminobutanal:NAD+ oxidoreductase, EC 1.2.1.3
   2 H(+) + NADH(2-) + 4-acetamidobutanoate <=> 4-acetamidobutanal + H2O + NAD(+)  (intracellular)
   Genes: ALDH9A1 or ALDH2
   KEGG R05050

52. L-proline:(acceptor) oxidoreductase, EC 1.5.99.8
   H(+) + AH2 + (S)-1-pyrroline-5-carboxylate <=> L-proline + an oxidized electron acceptor  (intracellular)
   Genes: PRODH or PYCR1
   KEGG R01253

53. R00135, EC 3.4.11.5
   H2O + a peptide <=> L-proline + a peptide  (intracellular)
   Genes: LAP3
   KEGG R00135

54. ATP:creatine N-phosphotransferase, EC 2.7.3.2
   H(+) + ADP + N-phosphocreatinate(2-) <=> ATP + creatine zwitterion  (intracellular)
   Genes: CKMT1A or CKB
   KEGG R01881

55. S-Adenosyl-L-methionine:guanidinoacetate N-methyltransferase, EC 2.1.1.2
   H(+) + S-adenosyl-L-homocysteine + creatine zwitterion <=> S-adenosyl-L-methionine + guanidinoacetic acid zwitterion  (intracellular)
   Genes: GAMT
   KEGG R01883

Genes: ASS1, LOC100546369, GLUD1, LOC100539008, GLUL, GLS, CPS1, ALDH4A1, GAMT, GATM, SRM, AMD1, SMS, OTC, ARG2, ACY1, OAT, PYCR1, PRODH, LAP3, P4HA1, P4HA2, P4HA3, DAO, GOT1, GOT2, NOS1, NOS2, CKMT1A, CKB, AZIN2, AGMAT, ODC1, ALDH18A1, ALDH9A1, ALDH2, SAT1, LOC100540209, LOC100540365, CARNS1, CNDP2, CNDP1

Subsystem: Arginine and proline metabolism